A KEGG organism pathway
Organism: Leptothrix cholodnii (Prokaryotes > Bacteria > Betaproteobacteria > Leptothrix)
The steps and any description are KEGG's general ones. This genome's genes are matched to them by orthology.

[Genes]
Lcho_2676: major facilitator superfamily MFS_1 [K02575]
Lcho_3843: NO3-/NO2-ABC transporter [K15576]
Lcho_3842: nitrate ABC transporter, inner membrane subunit [K15577]
Lcho_3841: nitrate ABC transporter, ATPase subunits [K15578; EC 7.3.2.4]

This pathway is Nitrogen metabolism - Leptothrix cholodnii.
KEGG pathway lch00910
Class: Metabolism > Energy metabolism

[Modules complete in this genome]
Denitrification, nitrate => nitrogen (M00529)
Assimilatory nitrate reduction, nitrate => ammonia (M00531)
Dissimilatory nitrate reduction, nitrate => ammonia (M00530)
Nitrogen fixation, nitrogen => ammonia (M00175)
